Glycolysis in Borreliella japonica

Class: Carbohydrate degradation. Proteins placed by automatic annotation (unreviewed entries).

Sub-pathway: D-glyceraldehyde 3-phosphate and glycerone phosphate from D-glucose
Step 2 of 4: glucose-6-phosphate isomerase (EC 5.3.1.9). Genes: pgi (SAMN02983004_00116, A0A1G4P2X7)
  alpha-D-glucose 6-phosphate = beta-D-fructose 6-phosphate [RHEA:11816]
Step 3 of 4: diphosphate--fructose-6-phosphate 1-phosphotransferase (EC 2.7.1.90). Genes: pfp (SAMN02983004_00829, A0A1G4PXZ1)
  beta-D-fructose 6-phosphate + diphosphate = beta-D-fructose 1,6-bisphosphate + phosphate + H(+) [RHEA:13613]
Step 3 of 4: 6-phosphofructokinase (EC 2.7.1.11); diphosphate--fructose-6-phosphate 1-phosphotransferase (EC 2.7.1.90). Genes: pfkA (SAMN02983004_00119, A0A1G4P3A5)
  beta-D-fructose 6-phosphate + ATP = beta-D-fructose 1,6-bisphosphate + ADP + H(+) [RHEA:16109]
  beta-D-fructose 6-phosphate + diphosphate = beta-D-fructose 1,6-bisphosphate + phosphate + H(+) [RHEA:13613]
Step 4 of 4: fructose-bisphosphate aldolase (EC 4.1.2.13). Genes: SAMN02983004_00410 (A0A1G4PA70)
  beta-D-fructose 1,6-bisphosphate = D-glyceraldehyde 3-phosphate + dihydroxyacetone phosphate [RHEA:14729]

Sub-pathway: D-glyceraldehyde 3-phosphate from glycerone phosphate
Step 1 of 1: triose-phosphate isomerase (EC 5.3.1.1). Genes: tpiA (SAMN02983004_00796, A0A1G4PWD3)
  D-glyceraldehyde 3-phosphate = dihydroxyacetone phosphate [RHEA:18585]

Sub-pathway: pyruvate from D-glyceraldehyde 3-phosphate
Step 2 of 5: phosphoglycerate kinase (EC 2.7.2.3). Genes: pgk (SAMN02983004_00795, A0A1G4PX38)
  (2R)-3-phosphoglycerate + ATP = (2R)-3-phospho-glyceroyl phosphate + ADP [RHEA:14801]
Step 3 of 5: phosphoglycerate mutase (2,3-diphosphoglycerate-dependent) (EC 5.4.2.11); phosphoglycerate mutase (2,3-diphosphoglycerate-independent) (EC 5.4.2.12). Genes: gpmA (SAMN02983004_00189, A0A1G4P470)
  (2R)-2-phosphoglycerate = (2R)-3-phosphoglycerate [RHEA:15901]
Step 4 of 5: phosphopyruvate hydratase (EC 4.2.1.11). Genes: eno (SAMN02983004_00519, A0A1G4PHJ7)
  (2R)-2-phosphoglycerate = phosphoenolpyruvate + H2O [RHEA:10164]
Step 5 of 5: pyruvate kinase (EC 2.7.1.40). Genes: SAMN02983004_00508 (A0A1G4PGU8)
  pyruvate + ATP = phosphoenolpyruvate + ADP + H(+) [RHEA:18157]
